Exchange and demand reactions in Helicobacter cetorum MIT 00 7128
Subsystem of EMBL GEMs Helicobacter cetorum MIT 00 7128, a genome-scale metabolic model of Helicobacter cetorum MIT 00 7128. It holds 113 reactions.

Boundary reactions, extracellular space, both ways: D-Glucose; H2O; H+; 2-Oxobutanoate; L-Leucine; L-alanine-D-glutamate-meso-2,6-diaminoheptanedioate; 4-Hydroxybenzoate; L-Alanine; 4-Hydroxy-L-threonine; Chloride; 5-Methylthio-D-ribose; 4-Aminobutanoate; Acetaldehyde; Acetate; Phosphate; Adenosine; Ammonium; Adenine; L-Malate; L-Asparagine; D-Alanine; L-Glutamine; Glycine; L-Serine; L-Arginine; Cys-Gly; N-Acetyl-D-glucosamine(anhydrous)N-Acetylmuramic acid; D Arabinose; Fe3+; L-Lysine; Ornithine; L-Aspartate; Potassium; L-Proline; Methanol; Butyrate (n-C4:0); Benzoate; Calcium; Citrate; L-Citrulline; Magnesium; Mn2+; Co2+; Zinc; Succinate; Formate; CO2; Coenzyme A; Cu2+; O2; L-Glutamate; Cytidine; Deoxyadenosine; Deoxycytidine; Dodecanoate (n-C12:0); Dimethyl sulfide; Dimethyl sulfoxide; Deoxyribose; D-Serine; Deoxyuridine; Octadecanoate (n-C18:0); Ethanol; H2; Fe2+; Enterochelin; Fe-enterobactin; D-Fructose; Fumarate; D-Glucose 1-phosphate; D-Galactose; Reduced glutathione; D-Glucuronate; Glycerol 3-phosphate; Glycerol; 4-Amino-4-deoxy-L-arabinose modified core oligosaccharide lipid A (G. metallireducens, variant 1); Guanine; Hydrogen sulfide; Protoheme; L-Histidine; Hypoxanthine; L-Isoleucine; KDO(2)-lipid IV(A); L-Lactate; D-Mannose 1-phosphate; L-Methionine; Molybdate; NMN; Nitrite; Nitrate; Uridine; (R)-Pantothenate; L-Prolinylglycine; D-O-Phosphoserine; Putrescine; Pyruvate; Sulfate; L-Valine; Spermidine; Urea; Salmochelin-S4-Fe-III; Salmochelin-S4; Sulfur; L-tartrate; Thymidine; Trimethylamine; Trimethylamine N-oxide; Toluene; Xanthosine.
Boundary reactions, cytosol, leaves the system: 2-Octaprenyl-6-hydroxyphenol; P-Cresol; 5'-deoxyribose; 4-hydroxy-5-methyl-3(2H)-furanone; Molybdate.